Fatty acid biosynthesis - Limnohabitans sp. 63ED37-2
KEGG pathway lih00061
Organism: Limnohabitans sp. 63ED37-2 (Prokaryotes > Bacteria > Betaproteobacteria > Limnohabitans)
The steps and any description are KEGG's general ones. This genome's genes are matched to them by orthology.
Class: Metabolism > Lipid metabolism

## Fatty acid biosynthesis, elongation (module M00083, complete in this genome)
1. Acetyl-[acyl-carrier protein] + Malonyl-[acyl-carrier protein] => Acetoacetyl-[acp]. Acetyl-[acyl-carrier protein] + Malonyl-[acyl-carrier protein] <=> Acetoacetyl-[acp] + CO2 + Acyl-carrier protein (R04355, EC 2.3.1.179). Catalysed by 3-oxoacyl-[acyl-carrier-protein] synthase II: fabF (L63ED372_00819).
2. Acetoacetyl-[acp] <=> (3R)-3-Hydroxybutanoyl-[acyl-carrier protein]. (3R)-3-Hydroxybutanoyl-[acyl-carrier protein] + NADP+ <=> Acetoacetyl-[acp] + NADPH + H+ (R04533, EC 1.1.1.100). Catalysed by 3-oxoacyl-[acyl-carrier protein] reductase: fabG_1 (L63ED372_00817), fabG_5 (L63ED372_02293), fabG_6 (L63ED372_02398), fabG_10 (L63ED372_02973).
3. (3R)-3-Hydroxybutanoyl-[acyl-carrier protein] <=> But-2-enoyl-[acyl-carrier protein]. (3R)-3-Hydroxybutanoyl-[acyl-carrier protein] <=> But-2-enoyl-[acyl-carrier protein] + H2O (R04428, EC 4.2.1.59). Catalysed by 3-hydroxyacyl-[acyl-carrier-protein] dehydratase: fabZ (L63ED372_01548).
4. But-2-enoyl-[acyl-carrier protein] <=> Butyryl-[acp]. Butyryl-[acp] + NAD+ <=> But-2-enoyl-[acyl-carrier protein] + NADH + H+ (R04429, EC 1.3.1.9). Catalysed by enoyl-[acyl-carrier protein] reductase I: fabI (L63ED372_01343); enoyl-[acyl-carrier protein] reductase II: L63ED372_01041. Alternatively: Butyryl-[acp] + NADP+ <=> But-2-enoyl-[acyl-carrier protein] + NADPH + H+ (R04430, EC 1.3.1.10). Catalysed by enoyl-[acyl-carrier protein] reductase I: fabI.
5. Butyryl-[acp] + Malonyl-[acyl-carrier protein] => 3-Oxohexanoyl-[acp]. Butyryl-[acp] + Malonyl-[acyl-carrier protein] <=> 3-Oxohexanoyl-[acp] + CO2 + Acyl-carrier protein (R04952, EC 2.3.1.179). Catalysed by 3-oxoacyl-[acyl-carrier-protein] synthase II: fabF.
6. 3-Oxohexanoyl-[acp] <=> (3R)-3-Hydroxyhexanoyl-[acyl-carrier protein]. (3R)-3-Hydroxyhexanoyl-[acyl-carrier protein] + NADP+ <=> 3-Oxohexanoyl-[acp] + NADPH + H+ (R04953, EC 1.1.1.100). Catalysed by 3-oxoacyl-[acyl-carrier protein] reductase: fabG_1, fabG_5, fabG_6, fabG_10.
7. (3R)-3-Hydroxyhexanoyl-[acyl-carrier protein] <=> trans-Hex-2-enoyl-[acp]. (3R)-3-Hydroxyhexanoyl-[acyl-carrier protein] <=> trans-Hex-2-enoyl-[acp] + H2O (R04954, EC 4.2.1.59). Catalysed by 3-hydroxyacyl-[acyl-carrier-protein] dehydratase: fabZ.
8. trans-Hex-2-enoyl-[acp] <=> Hexanoyl-[acp]. Hexanoyl-[acp] + NAD+ <=> trans-Hex-2-enoyl-[acp] + NADH + H+ (R04955, EC 1.3.1.9). Catalysed by enoyl-[acyl-carrier protein] reductase I: fabI; enoyl-[acyl-carrier protein] reductase II: L63ED372_01041. Alternatively: Hexanoyl-[acp] + NADP+ <=> trans-Hex-2-enoyl-[acp] + NADPH + H+ (R04956, EC 1.3.1.10). Catalysed by enoyl-[acyl-carrier protein] reductase I: fabI.
9. Hexanoyl-[acp] + Malonyl-[acyl-carrier protein] => 3-Oxooctanoyl-[acp]. Hexanoyl-[acp] + Malonyl-[acyl-carrier protein] <=> 3-Oxooctanoyl-[acp] + CO2 + Acyl-carrier protein (R04957, EC 2.3.1.179). Catalysed by 3-oxoacyl-[acyl-carrier-protein] synthase II: fabF.
10. 3-Oxooctanoyl-[acp] <=> (3R)-3-Hydroxyoctanoyl-[acyl-carrier protein]. (3R)-3-Hydroxyoctanoyl-[acyl-carrier protein] + NADP+ <=> 3-Oxooctanoyl-[acp] + NADPH + H+ (R04536, EC 1.1.1.100). Catalysed by 3-oxoacyl-[acyl-carrier protein] reductase: fabG_1, fabG_5, fabG_6, fabG_10.
11. (3R)-3-Hydroxyoctanoyl-[acyl-carrier protein] <=> trans-Oct-2-enoyl-[acp]. (3R)-3-Hydroxyoctanoyl-[acyl-carrier protein] <=> trans-Oct-2-enoyl-[acp] + H2O (R04537, EC 4.2.1.59). Catalysed by 3-hydroxyacyl-[acyl-carrier-protein] dehydratase: fabZ.
12. trans-Oct-2-enoyl-[acp] <=> Octanoyl-[acp]. Octanoyl-[acp] + NAD+ <=> trans-Oct-2-enoyl-[acp] + NADH + H+ (R04958, EC 1.3.1.9). Catalysed by enoyl-[acyl-carrier protein] reductase I: fabI; enoyl-[acyl-carrier protein] reductase II: L63ED372_01041. Alternatively: Octanoyl-[acp] + NADP+ <=> trans-Oct-2-enoyl-[acp] + NADPH + H+ (R04959, EC 1.3.1.10). Catalysed by enoyl-[acyl-carrier protein] reductase I: fabI.
13. Octanoyl-[acp] + Malonyl-[acyl-carrier protein] => 3-Oxodecanoyl-[acp]. Octanoyl-[acp] + Malonyl-[acyl-carrier protein] <=> 3-Oxodecanoyl-[acp] + CO2 + Acyl-carrier protein (R04960, EC 2.3.1.179). Catalysed by 3-oxoacyl-[acyl-carrier-protein] synthase II: fabF.
14. 3-Oxodecanoyl-[acp] <=> (3R)-3-Hydroxydecanoyl-[acyl-carrier protein]. (3R)-3-Hydroxydecanoyl-[acyl-carrier protein] + NADP+ <=> 3-Oxodecanoyl-[acp] + NADPH (R04534, EC 1.1.1.100). Catalysed by 3-oxoacyl-[acyl-carrier protein] reductase: fabG_1, fabG_5, fabG_6, fabG_10.
15. (3R)-3-Hydroxydecanoyl-[acyl-carrier protein] <=> trans-Dec-2-enoyl-[acp]. (3R)-3-Hydroxydecanoyl-[acyl-carrier protein] <=> trans-Dec-2-enoyl-[acp] + H2O (R04535, EC 4.2.1.59). Catalysed by 3-hydroxyacyl-[acyl-carrier-protein] dehydratase: fabZ.
16. trans-Dec-2-enoyl-[acp] <=> Decanoyl-[acp]. Decanoyl-[acp] + NAD+ <=> trans-Dec-2-enoyl-[acp] + NADH + H+ (R04961, EC 1.3.1.9). Catalysed by enoyl-[acyl-carrier protein] reductase I: fabI; enoyl-[acyl-carrier protein] reductase II: L63ED372_01041. Alternatively: Decanoyl-[acp] + NADP+ <=> trans-Dec-2-enoyl-[acp] + NADPH + H+ (R04962, EC 1.3.1.10). Catalysed by enoyl-[acyl-carrier protein] reductase I: fabI.
17. Decanoyl-[acp] + Malonyl-[acyl-carrier protein] => 3-Oxododecanoyl-[acp]. Decanoyl-[acp] + Malonyl-[acyl-carrier protein] <=> 3-Oxododecanoyl-[acp] + CO2 + Acyl-carrier protein (R04963, EC 2.3.1.179). Catalysed by 3-oxoacyl-[acyl-carrier-protein] synthase II: fabF.
18. 3-Oxododecanoyl-[acp] <=> (3R)-3-Hydroxydodecanoyl-[acyl-carrier protein]. (3R)-3-Hydroxydodecanoyl-[acyl-carrier protein] + NADP+ <=> 3-Oxododecanoyl-[acp] + NADPH + H+ (R04964, EC 1.1.1.100). Catalysed by 3-oxoacyl-[acyl-carrier protein] reductase: fabG_1, fabG_5, fabG_6, fabG_10.
19. (3R)-3-Hydroxydodecanoyl-[acyl-carrier protein] <=> trans-Dodec-2-enoyl-[acp]. (3R)-3-Hydroxydodecanoyl-[acyl-carrier protein] <=> trans-Dodec-2-enoyl-[acp] + H2O (R04965, EC 4.2.1.59). Catalysed by 3-hydroxyacyl-[acyl-carrier-protein] dehydratase: fabZ.
20. trans-Dodec-2-enoyl-[acp] <=> Dodecanoyl-[acyl-carrier protein]. Dodecanoyl-[acyl-carrier protein] + NAD+ <=> trans-Dodec-2-enoyl-[acp] + NADH + H+ (R04724, EC 1.3.1.9). Catalysed by enoyl-[acyl-carrier protein] reductase I: fabI; enoyl-[acyl-carrier protein] reductase II: L63ED372_01041. Alternatively: Dodecanoyl-[acyl-carrier protein] + NADP+ <=> trans-Dodec-2-enoyl-[acp] + NADPH + H+ (R04725, EC 1.3.1.10). Catalysed by enoyl-[acyl-carrier protein] reductase I: fabI.
21. Dodecanoyl-[acyl-carrier protein] + Malonyl-[acyl-carrier protein] => 3-Oxotetradecanoyl-[acp]. Dodecanoyl-[acyl-carrier protein] + Malonyl-[acyl-carrier protein] <=> 3-Oxotetradecanoyl-[acp] + CO2 + Acyl-carrier protein (R04726, EC 2.3.1.179). Catalysed by 3-oxoacyl-[acyl-carrier-protein] synthase II: fabF.
22. 3-Oxotetradecanoyl-[acp] <=> (3R)-3-Hydroxytetradecanoyl-[acyl-carrier protein]. (3R)-3-Hydroxytetradecanoyl-[acyl-carrier protein] + NADP+ <=> 3-Oxotetradecanoyl-[acp] + NADPH + H+ (R04566, EC 1.1.1.100). Catalysed by 3-oxoacyl-[acyl-carrier protein] reductase: fabG_1, fabG_5, fabG_6, fabG_10.
23. (3R)-3-Hydroxytetradecanoyl-[acyl-carrier protein] <=> trans-Tetradec-2-enoyl-[acp]. (3R)-3-Hydroxytetradecanoyl-[acyl-carrier protein] <=> trans-Tetradec-2-enoyl-[acp] + H2O (R04568, EC 4.2.1.59). Catalysed by 3-hydroxyacyl-[acyl-carrier-protein] dehydratase: fabZ.
24. trans-Tetradec-2-enoyl-[acp] <=> Tetradecanoyl-[acp]. Tetradecanoyl-[acp] + NAD+ <=> trans-Tetradec-2-enoyl-[acp] + NADH + H+ (R04966, EC 1.3.1.9). Catalysed by enoyl-[acyl-carrier protein] reductase I: fabI; enoyl-[acyl-carrier protein] reductase II: L63ED372_01041. Alternatively: Tetradecanoyl-[acp] + NADP+ <=> trans-Tetradec-2-enoyl-[acp] + NADPH + H+ (R04967, EC 1.3.1.10). Catalysed by enoyl-[acyl-carrier protein] reductase I: fabI.
25. Tetradecanoyl-[acp] + Malonyl-[acyl-carrier protein] => 3-Oxohexadecanoyl-[acp]. Tetradecanoyl-[acp] + Malonyl-[acyl-carrier protein] <=> 3-Oxohexadecanoyl-[acp] + CO2 + Acyl-carrier protein (R04968, EC 2.3.1.179). Catalysed by 3-oxoacyl-[acyl-carrier-protein] synthase II: fabF.
26. 3-Oxohexadecanoyl-[acp] <=> (3R)-3-Hydroxypalmitoyl-[acyl-carrier protein]. (3R)-3-Hydroxypalmitoyl-[acyl-carrier protein] + NADP+ <=> 3-Oxohexadecanoyl-[acp] + NADPH + H+ (R04543, EC 1.1.1.100). Catalysed by 3-oxoacyl-[acyl-carrier protein] reductase: fabG_1, fabG_5, fabG_6, fabG_10.
27. (3R)-3-Hydroxypalmitoyl-[acyl-carrier protein] <=> trans-Hexadec-2-enoyl-[acp]. (3R)-3-Hydroxypalmitoyl-[acyl-carrier protein] <=> trans-Hexadec-2-enoyl-[acp] + H2O (R04544, EC 4.2.1.59). Catalysed by 3-hydroxyacyl-[acyl-carrier-protein] dehydratase: fabZ.
28. trans-Hexadec-2-enoyl-[acp] <=> Hexadecanoyl-[acp]. Hexadecanoyl-[acp] + NAD+ <=> trans-Hexadec-2-enoyl-[acp] + NADH + H+ (R04969, EC 1.3.1.9). Catalysed by enoyl-[acyl-carrier protein] reductase I: fabI; enoyl-[acyl-carrier protein] reductase II: L63ED372_01041. Alternatively: Hexadecanoyl-[acp] + NADP+ <=> trans-Hexadec-2-enoyl-[acp] + NADPH + H+ (R04970, EC 1.3.1.10). Catalysed by enoyl-[acyl-carrier protein] reductase I: fabI.

## Fatty acid biosynthesis, initiation (module M00082, complete in this genome)
1. Acetyl-CoA <=> Malonyl-CoA. ATP + Acetyl-CoA + HCO3- <=> ADP + Orthophosphate + Malonyl-CoA (R00742, EC 6.4.1.2). Catalysed by acetyl-CoA carboxylase, biotin carboxylase subunit: accC (L63ED372_02484); acetyl-CoA carboxylase carboxyl transferase subunit alpha: accA (L63ED372_01634); acetyl-CoA carboxylase carboxyl transferase subunit beta: accD (L63ED372_00834); acetyl-CoA carboxylase biotin carboxyl carrier protein: accB (L63ED372_02485).
2. Malonyl-CoA => Malonyl-[acyl-carrier protein]. Malonyl-CoA + Acyl-carrier protein <=> CoA + Malonyl-[acyl-carrier protein] (R01626, EC 2.3.1.39). Catalysed by [acyl-carrier-protein] S-malonyltransferase: fabD (L63ED372_00816).
3. From the substrate of step 1: Acetyl-CoA => Acetyl-[acyl-carrier protein]. Reaction R01624. No gene is listed for this step.
4. Acetyl-[acyl-carrier protein] + Malonyl-[acyl-carrier protein] => Acetoacetyl-[acp]. Reaction R04355 (fabF), as in step 1 of module M00083.
* Alternative to steps 3-4: Acetyl-CoA + Malonyl-[acyl-carrier protein] => Acetoacetyl-[acp]. Acetyl-CoA + Malonyl-[acyl-carrier protein] <=> Acetoacetyl-[acp] + CoA + CO2 (R10707, EC 2.3.1.180). Catalysed by 3-oxoacyl-[acyl-carrier-protein] synthase III: fabH1 (L63ED372_00815).

## Further reactions
* Hexadecanoic acid => Palmitoyl-CoA. ATP + Hexadecanoic acid + CoA <=> AMP + Palmitoyl-CoA + Diphosphate (R01280, EC 6.2.1.3). Catalysed by long-chain-fatty-acid---CoA ligase: L63ED372_00001, fadD_1 (L63ED372_00452), L63ED372_00590, fadD_2 (L63ED372_02281), fadD_3 (L63ED372_03155).
* Acyl-[acyl-carrier protein] + Malonyl-[acyl-carrier protein] => 3-Oxoacyl-[acyl-carrier protein]. Acyl-[acyl-carrier protein] + Malonyl-[acyl-carrier protein] <=> 3-Oxoacyl-[acyl-carrier protein] + CO2 + Acyl-carrier protein (R02768, EC 2.3.1.179). Catalysed by 3-oxoacyl-[acyl-carrier-protein] synthase II: fabF.
* 3-Oxoacyl-[acyl-carrier protein] <=> (3R)-3-Hydroxyacyl-[acyl-carrier protein]. (3R)-3-Hydroxyacyl-[acyl-carrier protein] + NADP+ <=> 3-Oxoacyl-[acyl-carrier protein] + NADPH + H+ (R02767, EC 1.1.1.100). Catalysed by 3-oxoacyl-[acyl-carrier protein] reductase: fabG_1, fabG_5, fabG_6, fabG_10.
* (3R)-3-Hydroxyacyl-[acyl-carrier protein] <=> trans-2,3-Dehydroacyl-[acyl-carrier protein]. (3R)-3-Hydroxyacyl-[acyl-carrier protein] <=> trans-2,3-Dehydroacyl-[acyl-carrier protein] + H2O (R10208, EC 4.2.1.59). Catalysed by 3-hydroxyacyl-[acyl-carrier-protein] dehydratase: fabZ.
* trans-2,3-Dehydroacyl-[acyl-carrier protein] <=> Acyl-[acyl-carrier protein]. Acyl-[acyl-carrier protein] + NAD+ <=> trans-2,3-Dehydroacyl-[acyl-carrier protein] + NADH + H+ (R01403, EC 1.3.1.9). Catalysed by enoyl-[acyl-carrier protein] reductase I: fabI; enoyl-[acyl-carrier protein] reductase II: L63ED372_01041.
* trans-2,3-Dehydroacyl-[acyl-carrier protein] <=> Acyl-[acyl-carrier protein]. Acyl-[acyl-carrier protein] + NADP+ <=> trans-2,3-Dehydroacyl-[acyl-carrier protein] + NADPH + H+ (R01404, EC 1.3.1.10). Catalysed by enoyl-[acyl-carrier protein] reductase I: fabI.
* Hexadecanoyl-[acp] + Malonyl-[acyl-carrier protein] => 3-Oxostearoyl-[acp]. Hexadecanoyl-[acp] + Malonyl-[acyl-carrier protein] <=> 3-Oxostearoyl-[acp] + Acyl-carrier protein + CO2 (R07762, EC 2.3.1.179). Catalysed by 3-oxoacyl-[acyl-carrier-protein] synthase II: fabF.
* 3-Oxostearoyl-[acp] <=> (3R)-3-Hydroxyoctadecanoyl-[acyl-carrier protein]. 3-Oxostearoyl-[acp] + NADPH + H+ <=> (3R)-3-Hydroxyoctadecanoyl-[acyl-carrier protein] + NADP+ (R07763, EC 1.1.1.100). Catalysed by 3-oxoacyl-[acyl-carrier protein] reductase: fabG_1, fabG_5, fabG_6, fabG_10.
* (3R)-3-Hydroxyoctadecanoyl-[acyl-carrier protein] <=> (2E)-Octadecenoyl-[acp]. (3R)-3-Hydroxyoctadecanoyl-[acyl-carrier protein] <=> (2E)-Octadecenoyl-[acp] + H2O (R07764, EC 2.3.1.-, 4.2.1.-). Catalysed by 3-hydroxyacyl-[acyl-carrier-protein] dehydratase: fabZ.
* (2E)-Octadecenoyl-[acp] <=> Octadecanoyl-[acyl-carrier protein]. (2E)-Octadecenoyl-[acp] + NADH + H+ <=> Octadecanoyl-[acyl-carrier protein] + NAD+ (R07765, EC 1.3.1.9). Catalysed by enoyl-[acyl-carrier protein] reductase I: fabI; enoyl-[acyl-carrier protein] reductase II: L63ED372_01041.
* Long-chain fatty acid => Long-chain acyl-CoA. ATP + Long-chain fatty acid + CoA <=> AMP + Diphosphate + Long-chain acyl-CoA (R00390, EC 6.2.1.3). Catalysed by long-chain-fatty-acid---CoA ligase: L63ED372_00001, fadD_1, L63ED372_00590, fadD_2, fadD_3.

## Other genes on the map
* acpP (L63ED372_00818): Acyl carrier protein [K02078]

## Modules complete in this genome
* beta-Oxidation, acyl-CoA synthesis (M00086)
* Fatty acid biosynthesis, initiation (M00082)
* Fatty acid biosynthesis, elongation (M00083)
